Glutamate metabolism in Anaerococcus hydrogenalis ACS 025 V Sch4
Subsystem of AGORA2 Anaerococcus hydrogenalis ACS 025 V Sch4, a genome-scale metabolic model of Anaerococcus hydrogenalis ACS 025 V Sch4, version 2.01. It holds 7 reactions and 11 genes.

1. D-Glutamate hydro-lyase (cyclizing)
   D-Glutamate <=> 5-Oxo-D-proline + H2O  (cytosol)
   Genes: HMPREF9246_RS04615

2. glutamate racemase, EC 5.1.1.3
   D-Glutamate <=> L-glutamate  (cytosol)
   Genes: HMPREF9246_RS04495 or murI [WP_004817104.1]

3. ATP:L-glutamate 1-phosphotransferase
   ATP + L-glutamate + H+ <=> ADP + L-Glutamyl 1-phosphate  (cytosol)
   Genes: HMPREF9246_RS03015 or WP_004816695.1

4. Glutamine Synthetase, EC 6.3.1.2
   ATP + L-glutamate + Ammonium => ADP + L-glutamine + H+ + phosphate  (cytosol)
   Genes: WP_004817696.1 or HMPREF9246_RS05970

5. glutaminase, EC 1.4.1.13, 1.4.7.1, 3.5.1.2, 3.5.1.38, 4.3.3.6, 6.3.4.2, 6.3.5.2, 6.3.5.4, 6.3.5.5
   L-glutamine + H2O => L-glutamate + Ammonium  (cytosol)
   Genes: HMPREF9246_RS04775 or HMPREF9246_RS04195

6. glutamate dehydrogenase (NAD), EC 1.4.1.4
   L-glutamate + H2O + NAD+ => 2-Oxoglutarate + H+ + NADH + Ammonium  (cytosol)
   Genes: HMPREF9246_RS05980

7. L-Glutamate:NADP+ oxidoreductase (transaminating), EC 1.4.1.13
   2 L-glutamate + NADP+ <=> 2-Oxoglutarate + L-glutamine + H+ + NADPH  (cytosol)
   Genes: unknown gene and HMPREF9246_RS04045